A KEGG organism pathway
Organism: Odocoileus virginianus (white-tailed deer) (Eukaryotes > Animals > Mammals > Artiodactyla)
The steps and any description are KEGG's general ones. This genome's genes are matched to them by orthology.

Reactions
- Sulfate <=> Adenylyl sulfate. ATP + Sulfate <=> Diphosphate + Adenylyl sulfate (R00529, EC 2.7.7.4). Catalysed by 3'-phosphoadenosine 5'-phosphosulfate synthase: PAPSS2 (110131416), PAPSS1 (110142647).
- Adenylyl sulfate => 3'-Phosphoadenylyl sulfate. ATP + Adenylyl sulfate <=> ADP + 3'-Phosphoadenylyl sulfate (R00509, EC 2.7.1.25). Catalysed by 3'-phosphoadenosine 5'-phosphosulfate synthase: PAPSS2, PAPSS1.
- 3'-Phosphoadenylyl sulfate => Adenylyl sulfate. 3'-Phosphoadenylyl sulfate + H2O <=> Adenylyl sulfate + Orthophosphate (R00508, EC 3.1.3.7). Catalysed by 3'(2'), 5'-bisphosphate nucleotidase: BPNT1 (110146163); Golgi-resident PAP phosphatase: BPNT2 (110129235).
- Sulfite => Sulfate. Sulfite + Oxygen + H2O <=> Sulfate + Hydrogen peroxide (R00533, EC 1.8.3.1). Catalysed by sulfite oxidase: SUOX (110131494).
- Hydrogen sulfide => S-Sulfanylglutathione. Hydrogen sulfide + Glutathione + Quinone <=> S-Sulfanylglutathione + Hydroquinone (R11929, EC 1.8.5.8). Catalysed by eukaryotic sulfide quinone oxidoreductase: SQOR (110150072).
- S-Sulfanylglutathione => Sulfite. S-Sulfanylglutathione + Oxygen + H2O <=> Glutathione + Sulfite (R08678, EC 1.13.11.18). Catalysed by sulfur dioxygenase: ETHE1 (110123306).
- Methanethiol => Hydrogen sulfide. Methanethiol + Oxygen + H2O <=> Hydrogen sulfide + Formaldehyde + Hydrogen peroxide (R01851, EC 1.8.3.4). Catalysed by methanethiol oxidase: SELENBP1 (110125346).
- Thiosulfate => Sulfite. Thiosulfate + Cyanide ion <=> Sulfite + Thiocyanate (R01931, EC 2.8.1.1). Catalysed by thiosulfate/3-mercaptopyruvate sulfurtransferase: TST (110128767), MPST (110128769).

This pathway is Sulfur metabolism - Odocoileus virginianus (white-tailed deer).
KEGG pathway ovr00920
Class: Metabolism > Energy metabolism
